RNA processing > RNA 3'-end processing > mRNA polyadenylation > Cleavage Stimulatory Factor (CstF) complex > component CstF50
Ananas comosus, MapMan bin assignment (PLAZA 5.0)

Identifier: 16.3.1.3.3
Parent bin: RNA processing > RNA 3'-end processing > mRNA polyadenylation > Cleavage Stimulatory Factor (CstF) complex

Genes assigned to this bin (1):
- Aco017567
